Isoleucine, leucine, valine biosynthesis in Pelolinea submarina MO-CFX1

Genome GCF_003966975.1 (Chloroflexota); 9 of 11 orthologous groups present.

- IlvB, Acetolactate synthase large subunit (COG0028; EC 2.2.1.6): Pelsub_RS02210 (WP_116226374.1, 567 aa)
- IlvH, Acetolactate synthase small subunit (COG0440; EC 2.2.1.6): Pelsub_RS02215 (WP_116226373.1, 181 aa)
- IlvC, Ketol-acid reductoisomerase (COG0059; EC 1.1.1.86): Pelsub_RS02220 (WP_116226372.1, 354 aa)
- IlvD, Dihydroxyacid dehydratase (COG0129; EC 4.2.1.9): Pelsub_RS02205 (WP_116226375.1, 555 aa)
- LeuA, Isopropylmalate synthase (COG0119; EC 2.3.3.13): Pelsub_RS02225 (WP_116226371.1, 541 aa), Pelsub_RS02240 (WP_116226368.1, 527 aa), Pelsub_RS10615 (WP_116223761.1, 474 aa)
- LeuC, 3-isopropylmalate dehydratase large subunit (COG0065; EC 4.2.1.33): Pelsub_RS02230 (WP_116226370.1, 472 aa), Pelsub_RS10610 (WP_116223762.1, 414 aa)
- LeuD, 3-isopropylmalate dehydratase small subunit (COG0066; EC 4.2.1.33): Pelsub_RS02235 (WP_116226369.1, 200 aa), Pelsub_RS10605 (WP_116223763.1, 171 aa)
- IlvE, Branched-chain amino acid aminotransferase (COG0115; EC 2.6.1.42): Pelsub_RS02250 (WP_174233243.1, 307 aa)
- AspB, Alanine aminotransferase (COG0436; EC 2.6.1.2): Pelsub_RS01310 (WP_116225275.1, 386 aa), Pelsub_RS06235 (WP_158675004.1, 396 aa), Pelsub_RS08495 (WP_116224159.1, 370 aa)
Not found in this genome: IlvA (COG1171), TyrB (COG1448)
